Organism: Helicobacter aurati. Proteins placed by automatic annotation (unreviewed entries).

Sub-pathway: 3-deoxy-D-manno-octulosonate from D-ribulose 5-phosphate
Step 2 of 3: 3-deoxy-8-phosphooctulonate synthase (EC 2.5.1.55). Genes: kdsA (CQA66_08575, A0A3D8IZE1)
  D-arabinose 5-phosphate + phosphoenolpyruvate + H2O = 3-deoxy-alpha-D-manno-2-octulosonate-8-phosphate + phosphate [RHEA:14053]

Pathway: 3-deoxy-D-manno-octulosonate biosynthesis (carbohydrate biosynthesis) in Helicobacter aurati.
